Amino sugar and nucleotide sugar metabolism - Polaribacter litorisediminis
KEGG pathway plit00520
Organism: Polaribacter litorisediminis (Prokaryotes > Bacteria > Bacteroidota > Polaribacter)
The steps and any description are KEGG's general ones. This genome's genes are matched to them by orthology.
Class: Metabolism > Glycan biosynthesis and metabolism

## UDP-Gal biosynthesis, Gal => UDP-Gal (module M00554, complete in this genome)
(1) alpha-D-Galactose => alpha-D-Galactose 1-phosphate. ATP + alpha-D-Galactose <=> ADP + alpha-D-Galactose 1-phosphate (R01092, EC 2.7.1.6). Catalysed by galactokinase: galK (K8354_00425), K8354_09985.
(2) alpha-D-Galactose 1-phosphate <=> UDP-alpha-D-galactose. UDP-glucose + alpha-D-Galactose 1-phosphate <=> D-Glucose 1-phosphate + UDP-alpha-D-galactose (R00955, EC 2.7.7.12). Catalysed by UDPglucose--hexose-1-phosphate uridylyltransferase: K8354_00430.

## UDP-MurNAc biosynthesis, Fru-6P => UDP-MurNAc (module M00995, partly present)
(1) D-Fructose 6-phosphate => D-Glucosamine 6-phosphate. L-Glutamine + D-Fructose 6-phosphate <=> L-Glutamate + D-Glucosamine 6-phosphate (R00768, EC 2.6.1.16). Catalysed by glutamine---fructose-6-phosphate transaminase (isomerizing): glmS (K8354_17820).
(2) D-Glucosamine 6-phosphate <=> alpha-D-Glucosamine 1-phosphate. Reaction R02060. No gene is listed for this step.
(3) alpha-D-Glucosamine 1-phosphate => N-Acetyl-alpha-D-glucosamine 1-phosphate. Reaction R05332. No gene is listed for this step.
(4) N-Acetyl-alpha-D-glucosamine 1-phosphate => UDP-N-acetyl-alpha-D-glucosamine. Reaction R00416. No gene is listed for this step.
(5) UDP-N-acetyl-alpha-D-glucosamine => UDP-N-acetyl-3-(1-carboxyvinyl)-D-glucosamine. Phosphoenolpyruvate + UDP-N-acetyl-alpha-D-glucosamine <=> UDP-N-acetyl-3-(1-carboxyvinyl)-D-glucosamine + Orthophosphate (R00660, EC 2.5.1.7). Catalysed by UDP-N-acetylglucosamine 1-carboxyvinyltransferase: murA (K8354_06550).
(6) UDP-N-acetyl-3-(1-carboxyvinyl)-D-glucosamine => UDP-N-acetylmuramate. UDP-N-acetylmuramate + NAD+ <=> UDP-N-acetyl-3-(1-carboxyvinyl)-D-glucosamine + NADH + H+ (R03191, EC 1.3.1.98). Catalysed by UDP-N-acetylmuramate dehydrogenase: murB (K8354_08440). Alternatively: UDP-N-acetylmuramate + NADP+ <=> UDP-N-acetyl-3-(1-carboxyvinyl)-D-glucosamine + NADPH + H+ (R03192, EC 1.3.1.98). Catalysed by UDP-N-acetylmuramate dehydrogenase: murB.

## UDP-Glc biosynthesis, Glc => UDP-Glc (module M00549, partly present)
(1) alpha-D-Glucose => alpha-D-Glucose 6-phosphate. ATP + alpha-D-Glucose <=> ADP + alpha-D-Glucose 6-phosphate (R01786, EC 2.7.1.2). Catalysed by glucokinase: K8354_18220. Alternatively: Polyphosphate + alpha-D-Glucose <=> Polyphosphate + alpha-D-Glucose 6-phosphate (R02189, EC 2.7.1.63). Catalysed by polyphosphate glucokinase: K8354_05265.
(2) alpha-D-Glucose 6-phosphate <=> D-Glucose 1-phosphate. D-Glucose 1-phosphate <=> alpha-D-Glucose 6-phosphate (R00959, EC 5.4.2.2). Catalysed by phosphoglucomutase: K8354_10675.
(3) D-Glucose 1-phosphate <=> UDP-glucose. Reaction R00289. No gene is listed for this step.

## UDP-Xyl/L-Ara biosynthesis, UDP-Glc => UDP-Xyl => UDP-L-Ala (module M00997, partly present)
(1) UDP-glucose => UDP-glucuronate. UDP-glucose + H2O + 2 NAD+ <=> UDP-glucuronate + 2 NADH + 2 H+ (R00286, EC 1.1.1.22). Catalysed by UDPglucose 6-dehydrogenase: K8354_10445.
(2) UDP-glucuronate => UDP-D-xylose. UDP-glucuronate <=> UDP-D-xylose + CO2 (R01384, EC 4.1.1.35). Catalysed by UDP-glucuronate decarboxylase: K8354_10450.
(3) UDP-D-xylose <=> UDP-L-arabinose. Reaction R01473. No gene is listed for this step.

## GDP-Man biosynthesis, Fru-6P => GDP-Man (module M01000, partly present)
(1) D-Fructose 6-phosphate <=> D-Mannose 6-phosphate. D-Mannose 6-phosphate <=> D-Fructose 6-phosphate (R00772, EC 5.3.1.8). Catalysed by mannose-6-phosphate isomerase: manA (K8354_15270).
(2) D-Mannose 6-phosphate <=> D-Mannose 1-phosphate (R01818, EC 5.4.2.8). Catalysed by phosphomannomutase: glmM (K8354_09175).
(3) D-Mannose 1-phosphate <=> GDP-mannose. Reaction R00885. No gene is listed for this step.

## Further reactions
1,6-Anhydro-N-acetyl-beta-muramate => N-Acetylmuramic acid 6-phosphate. ATP + 1,6-Anhydro-N-acetyl-beta-muramate + H2O <=> ADP + N-Acetylmuramic acid 6-phosphate (R12755, EC 2.7.1.170). Catalysed by anhydro-N-acetylmuramic acid kinase: K8354_10805.
UDP-glucose <=> UDP-alpha-D-galactose (R00291, EC 5.1.3.2). Catalysed by UDP-glucose 4-epimerase: galE (K8354_11285).
UDP-N-acetyl-alpha-D-glucosamine <=> UDP-N-acetyl-D-galactosamine (R00418, EC 5.1.3.7). Catalysed by UDP-N-acetylglucosamine/UDP-N-acetyl-alpha-D-glucosaminouronate 4-epimerase: K8354_09885.
Chitobiose => N-Acetyl-D-glucosamine. Chitobiose + H2O <=> 2 N-Acetyl-D-glucosamine (R00022, EC 3.2.1.52). Catalysed by beta-N-acetylhexosaminidase: K8354_10060; hexosaminidase: K8354_04165, K8354_09980.
N-Acetylmuramic acid 6-phosphate <=> N-Acetyl-D-glucosamine 6-phosphate. (R)-Lactate + N-Acetyl-D-glucosamine 6-phosphate <=> N-Acetylmuramic acid 6-phosphate + H2O (R08555, EC 4.2.1.126). Catalysed by N-acetylmuramic acid 6-phosphate etherase: murQ (K8354_07545).
alpha-D-Glucose 6-phosphate <=> beta-D-Fructose 6-phosphate (R02740, EC 5.3.1.9). Catalysed by glucose-6-phosphate isomerase: pgi (K8354_13930).
alpha-D-Glucose 6-phosphate <=> D-Fructose 6-phosphate (R13199, EC 5.3.1.9). Catalysed by glucose-6-phosphate isomerase: pgi.
D-Glucose 1-phosphate <=> ADP-glucose. ATP + D-Glucose 1-phosphate <=> Diphosphate + ADP-glucose (R00948, EC 2.7.7.27). Catalysed by glucose-1-phosphate adenylyltransferase: K8354_02280.
D-Glucose 1-phosphate => dTDP-glucose. dTTP + D-Glucose 1-phosphate <=> Diphosphate + dTDP-glucose (R02328, EC 2.7.7.24). Catalysed by glucose-1-phosphate thymidylyltransferase: rfbA (K8354_09685), K8354_09990, rfbA (K8354_10550), K8354_18490.
D-Fructose => D-Fructose 6-phosphate. ATP + D-Fructose <=> ADP + D-Fructose 6-phosphate (R00760, EC 2.7.1.4). Catalysed by fructokinase: K8354_01850, K8354_10260.

## Modules complete in this genome
UDP-Gal biosynthesis, Gal => UDP-Gal (M00554)
